HS-GAG degradation

Organism: Danio rerio
Source: Reactome R-DRE-2024096; GO: heparan sulfate proteoglycan catabolic process (GO:0030200)

Inferred computationally, by protein orthology, from the curated human pathway; names of forms and residue numbers follow that pathway's proteins.

Part of: Heparan sulfate/heparin (HS-GAG) metabolism

PMID: 15647514

Steps in order:

(1) HS-GAGs translocate to the lysosome for degradation
HS/HPIN-PGs [plasma membrane] → HS/HPIN-PGs [lysosomal lumen]
Where:
  HS/HPIN-PGs = any of HS(6)-GPC1 (gpc1a), HS(6)-GPC2, HS(6)-GPC3, HS(6)-GPC4, HS(6)-GPC5 (gpc5a), HS(6)-GPC6 (gpc6a), HS(6)-SDC2, HS(6)-SDC4
  HS(6)-GPC1 (gpc1a): with O-xylosyl-L-serine
  HS(6)-GPC2: with O-xylosyl-L-serine
  HS(6)-GPC3: with O-xylosyl-L-serine
  HS(6)-GPC4: with O-xylosyl-L-serine
  HS(6)-GPC5 (gpc5a): with O-xylosyl-L-serine
  HS(6)-GPC6 (gpc6a): with O-xylosyl-L-serine
  HS(6)-SDC2: with O-xylosyl-L-serine
  HS(6)-SDC4: with O-xylosyl-L-serine
PMID: 15647514, 20576607
Follows, from another pathway: Some HSPGs are secreted to the plasma membrane (in HS-GAG biosynthesis)
Next: step 2

(2) Heparanase (HPSE) cleaves heparan sulfate from its proteoglycan (lysosome)
HS/HPIN-PGs [lysosomal lumen] + H2O [lysosomal lumen] → GlcA-Gal-Gal-Xyl-HS proteins [Golgi lumen] + Heparan sulfate chain(1) [lysosomal lumen]
Catalysed by: HPSE dimer [lysosomal lumen], heparanase activity (EC 3.2.1.166)
Where:
  GlcA-Gal-Gal-Xyl-HS proteins = any of GlcA-Gal-Gal-Xyl-GPC1 (gpc1a), GlcA-Gal-Gal-Xyl-GPC2, GlcA-Gal-Gal-Xyl-GPC3, GlcA-Gal-Gal-Xyl-GPC4, gpc5a {O-xylosyl-L-serine}, gpc6a {O-xylosyl-L-serine}, GlcA-Gal-Gal-Xyl-SDC2, GlcA-Gal-Gal-Xyl-SDC4
  GlcA-Gal-Gal-Xyl-GPC1 (gpc1a): with O-xylosyl-L-serine
  GlcA-Gal-Gal-Xyl-GPC2: with O-xylosyl-L-serine
  GlcA-Gal-Gal-Xyl-GPC3: with O-xylosyl-L-serine
  GlcA-Gal-Gal-Xyl-GPC4: with O-xylosyl-L-serine
  GlcA-Gal-Gal-Xyl-SDC2: with O-xylosyl-L-serine
  GlcA-Gal-Gal-Xyl-SDC4: with O-xylosyl-L-serine
  Heparan sulfate chain(1) = beta-D-IdoA-(1->4)-alpha-D-GlcNS6S-(1->4)-beta-D-IdoA2S-(1->4)-alpha-D-GlcNS3S-(1->4)-beta-D-GlcA-(1->3)-beta-D-Gal-(1->3)-beta-D-Gal-(1->4)-beta-D-Xyl(8-)
  HPSE dimer = complex of HPSE(158-543), HPSE(36-109)
PMID: 12213822, 12441129, 10446189, 12927802
Next: step 3

(3) IDUA cleaves iduronate from HS chain
Heparan sulfate chain(1) + H2O → L-Iduronic acid + Heparan sulfate chain(2)
Location: lysosomal lumen
Catalysed by: IDUA, L-iduronidase activity (EC 3.2.1.76)
Where:
  L-Iduronic acid = aldehydo-L-iduronate
  Heparan sulfate chain(2) = alpha-D-GlcNS6S-(1->4)-beta-D-IdoA2S-(1->4)-alpha-D-GlcNS3S-(1->4)-beta-D-GlcA-(1->3)-beta-D-Gal-(1->3)-beta-D-Gal-(1->4)-beta-D-Xyl-yl group
PMID: 1946389, 10466419
Next: step 4

(4) SGSH hydrolyses Heparan sulfate chain(2)
Heparan sulfate chain(2) + 2 H2O → 2 SO4(2-) + Heparan sulfate chain(3)
Location: lysosomal lumen
Catalysed by: SGSH:Ca2+, N-sulfoglucosamine sulfohydrolase activity (EC 3.10.1.1)
Where:
  SO4(2-) = sulfate
  Heparan sulfate chain(3) = alpha-D-GlcN-(1->4)-beta-D-IdoA2S-(1->4)-alpha-D-GlcNS3S-(1->4)-beta-D-GlcA-(1->3)-beta-D-Gal-(1->3)-beta-D-Gal-(1->4)-beta-D-Xyl-yl group
  SGSH:Ca2+ = complex of Ca2+, SGSH
PMID: 7493035, 9285796
Next: step 5

(5) HGSNAT oligomer acetylates Heparan sulfate chain(3)
Ac-CoA [cytosol] + Heparan sulfate chain(3) [lysosomal lumen] → H+ [lysosomal lumen] + CoA-SH [cytosol] + Heparan sulfate chain(4) [lysosomal lumen]
Catalysed by: HGSNAT oligomer [lysosomal membrane], heparan-alpha-glucosaminide N-acetyltransferase activity (EC 2.3.1.78)
Where:
  Ac-CoA = acetyl-CoA(4-)
  CoA-SH = coenzyme A(4-)
  Heparan sulfate chain(4) = alpha-D-GlcNAc-(1->4)-beta-D-IdoA2S-(1->4)-alpha-D-GlcNS3S-(1->4)-beta-D-GlcA-(1->3)-beta-D-Gal-(1->3)-beta-D-Gal-(1->4)-beta-D-Xyl-yl group
PMID: 17033958, 16960811, 20650889
Next: step 6

(6) NAGLU hydrolyses Heparan sulfate chain(4)
Heparan sulfate chain(4) + H2O → GlcNAc + IdoA2S-GlcNS3S- group
Location: lysosomal lumen
Catalysed by: NAGLU(59-743), alpha-N-acetylglucosaminidase activity (EC 3.2.1.50)
Where:
  GlcNAc = aldehydo-N-acetyl-D-glucosamine
  IdoA2S-GlcNS3S- group = beta-D-IdoA2S-(1->4)-alpha-D-GlcNS3S-(1->4)-beta-D-GlcA-(1->3)-beta-D-Gal-(1->3)-beta-D-Gal-(1->4)-beta-D-Xyl-yl group
PMID: 8776591, 16151907
Next: step 7

(7) IDS hydrolyses Heparan sulfate chain(5)
H2O + IdoA2S-GlcNS3S- group → SO4(2-) + IdoA-GlcNS3S- group
Location: lysosomal lumen
Catalysed by: IDS dimer, iduronate-2-sulfatase activity (EC 3.1.6.13)
Where:
  IdoA-GlcNS3S- group = beta-D-IdoA-(1->4)-alpha-D-GlcNS3S-(1->4)-beta-D-GlcA-(1->3)-beta-D-Gal-(1->3)-beta-D-Gal-(1->4)-beta-D-Xyl-yl group
  IDS dimer = complex of 2 Ca2+, IDS(456-550), IDS(34-455)
PMID: 2122463
Next: step 8

(8) IDUA hydrolyses Heparan sulfate chain(6)
IdoA-GlcNS3S- group + H2O → L-Iduronic acid + GlcNS3S- group
Location: lysosomal lumen
Catalysed by: IDUA, L-iduronidase activity (EC 3.2.1.76)
Where:
  GlcNS3S- group = alpha-D-GlcNS3S-(1->4)-beta-D-GlcA-(1->3)-beta-D-Gal-(1->3)-beta-D-Gal-(1->4)-beta-D-Xyl-yl group
PMID: 1946389, 10466419
Next: step 9

(9) SGSH hydrolyses Heparan sulfate chain(7)
GlcNS3S- group + 2 H2O → 2 SO4(2-) + GlcN- group
Location: lysosomal lumen
Catalysed by: SGSH:Ca2+, N-sulfoglucosamine sulfohydrolase activity (EC 3.10.1.1)
Where:
  GlcN- group = alpha-D-GlcN-(1->4)-beta-D-GlcA-(1->3)-beta-D-Gal-(1->3)-beta-D-Gal-(1->4)-beta-D-Xyl-yl group
PMID: 7493035, 9285796
Next: step 10

(10) HGSNAT oligomer acetylates Heparan chain(1)
Ac-CoA [cytosol] + GlcN- group [lysosomal lumen] → GlcNAc- group [lysosomal lumen] + H+ [lysosomal lumen] + CoA-SH [cytosol]
Catalysed by: HGSNAT oligomer [lysosomal membrane], heparan-alpha-glucosaminide N-acetyltransferase activity (EC 2.3.1.78)
Where:
  GlcNAc- group = alpha-D-GlcNAc-(1->4)-beta-D-GlcA-(1->3)-beta-D-Gal-(1->3)-beta-D-Gal-(1->4)-beta-D-Xyl(1-)
PMID: 17033958, 16960811, 20650889
Next: step 11

(11) NAGLU hydrolyses heparan chain(2)
GlcNAc- group + H2O → -R + GlcNAc
Location: lysosomal lumen
Catalysed by: NAGLU(59-743), alpha-N-acetylglucosaminidase activity (EC 3.2.1.50)
Where:
  -R = group
PMID: 8776591, 16151907
Leads on, in another pathway, to: GUSB tetramer hydrolyses CS/HS precursor (in CS/DS degradation)

Participating genes (13): E7EYP9, gpc1a, gpc2, gpc3, gpc4, gpc5a, gpc6a, hpse, ids, idua, sdc2, sdc4, sgsh